Organism: Leucobacter luti. Proteins placed by automatic annotation (unreviewed entries).

Member: purine-nucleoside phosphorylase (EC 2.4.2.1). Genes: EV139_2574 (A0A4Q7TT34), EDF62_3044 (A0A4R6RTT0), EDF62_2586 (A0A4R6RVE8)
  a purine 2'-deoxy-D-ribonucleoside + phosphate = a purine nucleobase + 2-deoxy-alpha-D-ribose 1-phosphate [RHEA:36431]

Pathway: purine nucleoside salvage (purine metabolism) in Leucobacter luti.
